Organism: Jiangella mangrovi. Proteins placed by automatic annotation (unreviewed entries).

Sub-pathway: (S)-allantoin from urate
Step 1 of 3: factor independent urate hydroxylase (EC 1.7.3.3). Genes: HD601_003101 (A0A7W9GRR9)
  urate + O2 + H2O = 5-hydroxyisourate + H2O2 [RHEA:21368]

Pathway: urate degradation (purine metabolism) in Jiangella mangrovi.
